Organism: Anthoceros agrestis
Source: MapMan bin assignment (PLAZA 5.0)

Genes assigned to this bin (3):
- AagrBONN_evm.TU.Sc2ySwM_228.360
- AagrBONN_evm.TU.Sc2ySwM_228.514
- AagrBONN_evm.TU.Sc2ySwM_344.2250

MapMan bin: Phytohormone action > gibberellin > biosynthesis > ent-kaurene oxidase
Identifier: 11.6.1.3
Parent bin: Phytohormone action > gibberellin > biosynthesis
